Pdgfra
Organism: Mus musculus (translated from human by orthology)
Modification: phosphorylation
Evidence: text mining, prediction, high-throughput screens or automatic expansion of pathway diagrams; not curated as such by hand; the effect may be indirect
Protein name: Platelet-derived growth factor receptor alpha

Proteins and sites reported downstream:
1. Dock1: Tyr1811 [REACH; PMID 25022758]
2. Pdgfra: Tyr768 [Reactome]; Tyr849 [Reactome]
3. Pdgfrb: Tyr1020 [KEA; PMID 17570479]
4. Rps6kb1: Ser441 [REACH; PMID 27014871]
5. Sphk1: Ser225 [Sparser; PMID 21707493]
6. Src: Tyr221 [Sparser; PMID 25412774]
7. Stk11: Ser431 [Sparser; PMID 19274086]